Organism: Rhodobacter maris. Proteins placed by automatic annotation (unreviewed entries).

Sub-pathway: 4-methyl-5-(2-phosphoethyl)-thiazole from 5-(2-hydroxyethyl)-4-methylthiazole
Step 1 of 1: hydroxyethylthiazole kinase (EC 2.7.1.50). Genes: thiM (SAMN05877831_105190, A0A285SGS5)
  5-(2-hydroxyethyl)-4-methylthiazole + ATP = 4-methyl-5-(2-phosphooxyethyl)-thiazole + ADP + H(+) [RHEA:24212]

Sub-pathway: thiamine phosphate from 4-amino-2-methyl-5-diphosphomethylpyrimidine and 4-methyl-5-(2-phosphoethyl)-thiazole
Step 1 of 1: thiamine phosphate synthase (EC 2.5.1.3). Genes: thiE (SAMN05877831_105191, A0A285SGE8)
  4-methyl-5-(2-phosphooxyethyl)-thiazole + 4-amino-2-methyl-5-(diphosphooxymethyl)pyrimidine + H(+) = thiamine phosphate + diphosphate [RHEA:22328]
  2-(2-carboxy-4-methylthiazol-5-yl)ethyl phosphate + 4-amino-2-methyl-5-(diphosphooxymethyl)pyrimidine + 2 H(+) = thiamine phosphate + CO2 + diphosphate [RHEA:47848]
  2-[(2R,5Z)-2-carboxy-4-methylthiazol-5(2H)-ylidene]ethyl phosphate + 4-amino-2-methyl-5-(diphosphooxymethyl)pyrimidine + 2 H(+) = thiamine phosphate + CO2 + diphosphate [RHEA:47844]

Not placed at a step:
Member: phosphomethylpyrimidine synthase (EC 4.1.99.17). Genes: thiC (SAMN05877831_105189, A0A285SGD7)
  5-amino-1-(5-phospho-beta-D-ribosyl)imidazole + S-adenosyl-L-methionine = 4-amino-2-methyl-5-(phosphooxymethyl)pyrimidine + CO + 5'-deoxyadenosine + formate + L-methionine + 3 H(+) [RHEA:24840]
Other members. Genes: SAMN05877831_105192 (A0A285SGT3)

Pathway: thiamine diphosphate biosynthesis (cofactor biosynthesis) in Rhodobacter maris.
